Glyoxylate and dicarboxylate metabolism - Borrelia duttonii
KEGG pathway bdu00630
Organism: Borrelia duttonii (Prokaryotes > Bacteria > Spirochaetota > Borrelia)
Genes are placed on KEGG's reference pathway by orthology. The organism may not use every step.
Class: Metabolism > Carbohydrate metabolism

[Reactions]
Acetyl-CoA => Acetoacetyl-CoA. 2 Acetyl-CoA <=> CoA + Acetoacetyl-CoA (R00238, EC 2.3.1.9). Catalysed by acetyl-CoA C-acetyltransferase: fadA (BDU_112).
2-Phosphoglycolate => Glycolate. 2-Phosphoglycolate + H2O <=> Glycolate + Orthophosphate (R01334, EC 3.1.3.18). Catalysed by phosphoglycolate phosphatase: gph (BDU_679).
Glycine => L-Serine. 5,10-Methylenetetrahydrofolate + Glycine + H2O <=> Tetrahydrofolate + L-Serine (R00945, EC 2.1.2.1). Catalysed by glycine hydroxymethyltransferase: glyA (BDU_602).
